Arginine biosynthesis in Niveibacterium microcysteis HC41

Genome GCF_017161445.1 (Betaproteobacteria); 12 of 12 orthologous groups present.

- ArgA, N-acetylglutamate synthase (COG1246; EC 2.3.1.1): JY500_RS03980 (WP_206256398.1, 440 aa), JY500_RS18705 (WP_206254139.1, 142 aa), JY500_RS19240 (WP_206254224.1, 160 aa), JY500_RS19745 (WP_206254306.1, 172 aa)
  L-glutamate + acetyl-CoA = N-acetyl-L-glutamate + CoA + H(+)
- ArgJ, Glutamate N-acetyltransferase (ornithine transacetylase) (COG1364; EC 2.3.1.1;EC 2.3.1.35): JY500_RS16660 (WP_206253871.1, 413 aa)
  L-glutamate + acetyl-CoA = N-acetyl-L-glutamate + CoA + H(+); N(2)-acetyl-L-ornithine + L-glutamate = N-acetyl-L-glutamate + L-ornithine
- ArgB, N-acetylglutamate kinase (COG0548; EC 2.7.2.8): JY500_RS03980 (WP_206256398.1, 440 aa), JY500_RS05840 (WP_172204052.1, 296 aa)
  N-acetyl-L-glutamate + ATP = N-acetyl-L-glutamyl 5-phosphate + ADP
- ArgC, N-acetyl-gamma-glutamylphosphate reductase (COG0002; EC 1.2.1.38): JY500_RS06905 (WP_206255688.1, 342 aa)
  N-acetyl-L-glutamate 5-semialdehyde + phosphate + NADP(+) = N-acetyl-L-glutamyl 5-phosphate + NADPH + H(+)
- ArgD, Acetylornithine aminotransferase (COG0160; EC 2.6.1.11): JY500_RS13485 (WP_206253125.1, 430 aa)
  N(2)-acetyl-L-ornithine + 2-oxoglutarate = N-acetyl-L-glutamate 5-semialdehyde + L-glutamate
- ArgD, Acetylornithine aminotransferase (COG4992; EC 2.6.1.11;EC 2.6.1.17): JY500_RS14370 (WP_172200682.1, 403 aa), JY500_RS17485 (WP_206253983.1, 390 aa)
  N(2)-acetyl-L-ornithine + 2-oxoglutarate = N-acetyl-L-glutamate 5-semialdehyde + L-glutamate; N-succinyl-(2S,6S)-2,6-diaminopimelate + 2-oxoglutarate = (S)-2-succinylamino-6-oxoheptanedioate + L-glutamate
- ArgE, Acetylornithine deacetylase (COG0624; EC 3.5.1.16): JY500_RS11490 (WP_206256464.1, 380 aa)
  N(2)-acetyl-L-ornithine + H2O = L-ornithine + acetate
- CarA, Carbamoylphosphate synthase small subunit (COG0505; EC 6.3.5.5): JY500_RS12785 (WP_206252908.1, 381 aa)
  hydrogencarbonate + L-glutamine + 2 ATP + H2O = carbamoyl phosphate + L-glutamate + 2 ADP + phosphate + 2 H(+)
- CarB, Carbamoylphosphate synthase large subunit (COG0458; EC 6.3.5.5): JY500_RS12780 (WP_172198995.1, 1072 aa)
  hydrogencarbonate + L-glutamine + 2 ATP + H2O = carbamoyl phosphate + L-glutamate + 2 ADP + phosphate + 2 H(+)
- ArgF, Ornithine carbamoyltransferase (COG0078; EC 2.1.3.3): JY500_RS07475 (WP_172204249.1, 309 aa)
  carbamoyl phosphate + L-ornithine = L-citrulline + phosphate + H(+)
- ArgG, Argininosuccinate synthase (COG0137; EC 6.3.4.5): JY500_RS07485 (WP_172204253.1, 409 aa)
  L-citrulline + L-aspartate + ATP = 2-(N(omega)-L-arginino)succinate + AMP + diphosphate + H(+)
- ArgH, Argininosuccinate lyase (COG0165; EC 4.3.2.1): JY500_RS17530 (WP_206253986.1, 470 aa)
  2-(N(omega)-L-arginino)succinate = fumarate + L-arginine
